DNA replication in Amphiprion percula

Class: Genetic information processing. Proteins placed by automatic annotation (unreviewed entries).

Member: ribonucleoside-diphosphate reductase (EC 1.17.4.1). Genes: ENSAPEG00000004050.1 (A0A3P8S053), ENSAPEG00000024324.1 (A0A3P8UBL8)
  a 2'-deoxyribonucleoside 5'-diphosphate + [thioredoxin]-disulfide + H2O = a ribonucleoside 5'-diphosphate + [thioredoxin]-dithiol [RHEA:23252]
